One subsystem of Photobacterium_phosphoreum_MAG_03__testmultiplegenomes_RAST_fbamodel_SEED_model (TheMEMOLab/SalmonMicrobialGenomeAtlas_SMGA), a genome-scale metabolic model of Photobacterium phosphoreum: 24 reactions and 22 genes.
The model file names no subsystems; reactions are grouped by the subsystem or pathway that their identifiers have in BiGG, VMH, KEGG or MetaCyc, so a group may be only a fragment of its pathway.

1. Uroporphyrinogen I carboxy-lyase, EC 4.1.1.37
   4 H+ + UroporphyrinogenI => 4 CO2 + CoproporphyrinogenI  (cytosol_0)
   Genes: Photobacterium_phosphoreum_MAG_03__testmultiplegenomes.RAST.CDS.1807

2. ATP:cob(I)yrinic acid-a,c-diamide Cobeta-adenosyltransferase, EC 2.5.1.17
   ATP + H+ + Cob(I)yrinate diamide => Triphosphate + Adenosyl cobyrinate diamide  (cytosol_0)
   Genes: (Photobacterium_phosphoreum_MAG_03__testmultiplegenomes.RAST.CDS.1886 or Photobacterium_phosphoreum_MAG_03__testmultiplegenomes.RAST.CDS.684) or Photobacterium_phosphoreum_MAG_03__testmultiplegenomes.RAST.CDS.2086

3. adenosylcobyric acid synthase (glutamine-hydrolysing), EC 6.3.5.10
   4 H2O + 4 ATP + 4 L-Glutamine + Adenosyl cobyrinate diamide => 4 ADP + 4 Phosphate + 4 L-Glutamate + 4 H+ + Adenosylcobyric acid  (cytosol_0)
   Genes: Photobacterium_phosphoreum_MAG_03__testmultiplegenomes.RAST.CDS.2639

4. adenosylcobyric acid:(R)-1-aminopropan-2-yl phosphate ligase, EC 6.3.1.10
   ATP + (R)-1-Aminopropan-2-yl phosphate + Adenosylcobyric acid => ADP + Phosphate + H+ + Adenosyl cobinamide phosphate  (cytosol_0)
   Genes: Photobacterium_phosphoreum_MAG_03__testmultiplegenomes.RAST.CDS.4574

5. Adenosyl cobinamide phosphate guanyltransferase, EC 2.7.7.62
   GTP + Adenosyl cobinamide phosphate => PPi + H+ + Adenosylcobinamide-GDP  (cytosol_0)
   Genes: unknown gene

6. Adenosylcobalamin 5'-phosphate synthase, EC 2.7.8.26
   Adenosylcobinamide-GDP + alpha-Ribazole => H+ + GMP + Calomide  (cytosol_0)
   Genes: unknown gene

7. adenosylcobyric acid:(R)-1-aminopropan-2-ol ligase (ADP-forming), EC 6.3.1.10
   ATP + 1-Aminopropan-2-ol + Adenosylcobyric acid => ADP + Phosphate + H+ + Adenosyl cobinamide  (cytosol_0)
   Genes: Photobacterium_phosphoreum_MAG_03__testmultiplegenomes.RAST.CDS.4574

8. Adenosyl cobinamide kinase, EC 2.7.1.156
   ATP + Adenosyl cobinamide => ADP + H+ + Adenosyl cobinamide phosphate  (cytosol_0)
   Genes: Photobacterium_phosphoreum_MAG_03__testmultiplegenomes.RAST.CDS.3611

9. rxn04413, EC 2.7.1.156
   GTP + Adenosyl cobinamide => GDP + H+ + Adenosyl cobinamide phosphate  (cytosol_0)
   Genes: Photobacterium_phosphoreum_MAG_03__testmultiplegenomes.RAST.CDS.3611

10. 5 aminolevulinate hydro lyase adding 5 aminolevulinate and cyclizing porphobilinogen forming, EC 4.2.1.24
   2 5-Aminolevulinate => 2 H2O + H+ + Porphobilinogen  (cytosol_0)
   Genes: Photobacterium_phosphoreum_MAG_03__testmultiplegenomes.RAST.CDS.4311 or Photobacterium_phosphoreum_MAG_03__testmultiplegenomes.RAST.CDS.1229

11. porphobilinogen 4 2 carboxyethyl 3 carboxymethylpyrrol 2 ylmethyltransferase hydrolysing, EC 2.5.1.61, 4.3.1.8
   H2O + 4 Porphobilinogen => 4 NH3 + Hydroxymethylbilane  (cytosol_0)
   Genes: Photobacterium_phosphoreum_MAG_03__testmultiplegenomes.RAST.CDS.1237 or Photobacterium_phosphoreum_MAG_03__testmultiplegenomes.RAST.CDS.560

12. Hydroxymethylbilane hydro-lyase(cyclizing), EC 4.2.1.75
   Hydroxymethylbilane <=> H2O + UroporphyrinogenIII  (cytosol_0)
   Genes: Photobacterium_phosphoreum_MAG_03__testmultiplegenomes.RAST.CDS.559 or Photobacterium_phosphoreum_MAG_03__testmultiplegenomes.RAST.CDS.432 or Photobacterium_phosphoreum_MAG_03__testmultiplegenomes.RAST.CDS.1236

13. Uroporphyrinogen-III carboxy-lyase, EC 4.1.1.37
   4 H+ + UroporphyrinogenIII => 4 CO2 + CoproporphyrinogenIII  (cytosol_0)
   Genes: Photobacterium_phosphoreum_MAG_03__testmultiplegenomes.RAST.CDS.1807

14. coproporphyrinogen III S adenosyl L methionine oxidoreductasedecarboxylating, EC 1.3.98.3, 1.3.99.22
   2 S-Adenosyl-L-methionine + CoproporphyrinogenIII => 2 CO2 + 2 L-Methionine + ProtoporphyrinogenIX + 2 5'-Deoxyadenosine  (cytosol_0)
   Genes: Photobacterium_phosphoreum_MAG_03__testmultiplegenomes.RAST.CDS.1262

15. Coproporphyrinogen:oxygen oxidoreductase(decarboxylating), EC 1.3.3.3
   O2 + 2 H+ + CoproporphyrinogenIII => 2 H2O + 2 CO2 + ProtoporphyrinogenIX  (cytosol_0)
   Genes: Photobacterium_phosphoreum_MAG_03__testmultiplegenomes.RAST.CDS.1940

16. S-Adenosyl-L-methionine:uroporphyrin-III C-methyltransferase, EC 1.3.1.76
   NAD + Precorrin 2 <=> NADH + 2 H+ + Sirohydrochlorin  (cytosol_0)
   Genes: Photobacterium_phosphoreum_MAG_03__testmultiplegenomes.RAST.CDS.2300 or Photobacterium_phosphoreum_MAG_03__testmultiplegenomes.RAST.CDS.1418

17. S-Adenosyl-L-methionine:uroporphyrin-III C-methyltransferase, EC 4.99.1.4
   2 H+ + Siroheme <=> Sirohydrochlorin + Fe2+  (cytosol_0)
   Genes: Photobacterium_phosphoreum_MAG_03__testmultiplegenomes.RAST.CDS.2300 or Photobacterium_phosphoreum_MAG_03__testmultiplegenomes.RAST.CDS.1418

18. protoheme ferro lyase protoporphyrin forming, EC 4.99.1.1
   Protoporphyrin + Fe2+ <=> Heme + 2 H+  (cytosol_0)
   Genes: Photobacterium_phosphoreum_MAG_03__testmultiplegenomes.RAST.CDS.3392

19. protoheme IX farnesyltransferase, EC 2.5.1.-
   H2O + Heme + Farnesyldiphosphate => PPi + H+ + hemeO  (cytosol_0)
   Genes: Photobacterium_phosphoreum_MAG_03__testmultiplegenomes.RAST.CDS.1574 or Photobacterium_phosphoreum_MAG_03__testmultiplegenomes.RAST.CDS.4912

20. (S)-4-Amino-5-oxopentanoate 4,5-aminomutase, EC 5.4.3.8
   5-Aminolevulinate <=> L-Glutamate1-semialdehyde  (cytosol_0)
   Genes: Photobacterium_phosphoreum_MAG_03__testmultiplegenomes.RAST.CDS.4567

21. ATP:cobinamide Cobeta-adenosyltransferase, EC 2.5.1.17
   ATP + H+ + Cobinamide => Triphosphate + Adenosyl cobinamide  (cytosol_0)
   Genes: (Photobacterium_phosphoreum_MAG_03__testmultiplegenomes.RAST.CDS.1886 or Photobacterium_phosphoreum_MAG_03__testmultiplegenomes.RAST.CDS.684) or Photobacterium_phosphoreum_MAG_03__testmultiplegenomes.RAST.CDS.2086

22. ATP:cob(I)alamin Co-beta-adenosyltransferase, EC 2.5.1.17
   ATP + Cbl => Calomide + Triphosphate  (cytosol_0)
   Genes: (Photobacterium_phosphoreum_MAG_03__testmultiplegenomes.RAST.CDS.1886 or Photobacterium_phosphoreum_MAG_03__testmultiplegenomes.RAST.CDS.684) or Photobacterium_phosphoreum_MAG_03__testmultiplegenomes.RAST.CDS.2086

23. Nicotinate nucleotide dimethylbenzimidazole phospho D ribosyltransferase, EC 2.4.2.21
   Dimethylbenzimidazole + Nicotinate ribonucleotide => alpha-Ribazole 5'-phosphate + H+ + Niacin  (cytosol_0)
   Genes: unknown gene

24. alpha-ribazole 5-phosphate phosphatase, EC 3.1.3.73
   H2O + alpha-Ribazole 5'-phosphate => alpha-Ribazole + Phosphate  (cytosol_0)
   Genes: unknown gene

Subsystem: Porphyrin and chlorophyll metabolism